# Aradu.9SR9S targets (part 2 of 2)

Organism: Arachis duranensis
Source: PlantRegMap
Method: promoter motif matches that lie in conserved elements or pass the FunTFBS conservation filter

Targets with a motif in a conserved element, continued:
Aradu.C674J, Aradu.B98C6, Aradu.5D2P0, Aradu.UMP23, Aradu.BT2BS, Aradu.5ME2Z, Aradu.W43LY, Aradu.ZL1W3, Aradu.JH5V3, Aradu.C2082, Aradu.UY6CA, Aradu.01PFD, Aradu.NHH3R, Aradu.S9SP0, Aradu.V8MJ9, Aradu.W51SD, Aradu.NS576, Aradu.N93Y5, Aradu.D4J1F, Aradu.GFE2N, Aradu.AE2VJ, Aradu.CET8I, Aradu.02CQ3, Aradu.356IA, Aradu.WD2CN,
Aradu.R9BU7, Aradu.U6ZP1, Aradu.UGT9X, Aradu.W5BG0, Aradu.S5CLV, Aradu.B3V4D, Aradu.1FT6I, Aradu.Q4WPU, Aradu.B7588, Aradu.72E8Y, Aradu.ZUI3P, Aradu.08WSJ, Aradu.6960D, Aradu.VS3FH, Aradu.G3ADH, Aradu.RJH06, Aradu.P3SFW, Aradu.999NV, Aradu.7K5LY, Aradu.ID8H5, Aradu.ZD7QJ, Aradu.A86VA, Aradu.T7J8U, Aradu.V15EE, Aradu.PQ060,
Aradu.9S6MI, Aradu.HUX3X, Aradu.PW4PJ, Aradu.UR4Y0, Aradu.II5C0, Aradu.ZM93S, Aradu.DU7J6, Aradu.5N0CQ, Aradu.8XX7B, Aradu.L4IQ2, Aradu.XQ3KS, Aradu.0BG1P, Aradu.IZG0P, Aradu.L1NQG, Aradu.DPU7E, Aradu.WX6CR, Aradu.DJ62L, Aradu.VP5WD, Aradu.EAE80, Aradu.DN3DB, Aradu.R7265, Aradu.Z73VS, Aradu.DU7VI, Aradu.Q8BX0, Aradu.2WS3X,
Aradu.KX34B, Aradu.T8QK7, Aradu.45T90, Aradu.265QA, Aradu.7FN1T, Aradu.PP30Q, Aradu.M5PI8, Aradu.L1M1M, Aradu.UHQ4T, Aradu.3A44R, Aradu.6JM4W, Aradu.Q4LZ3, Aradu.Q2K0Y, Aradu.QK9FG, Aradu.M3Y4T, Aradu.GB1JK, Aradu.55JXA, Aradu.YJ8EQ, Aradu.B0Q1E, Aradu.BV7FJ, Aradu.PPN69, Aradu.J8WGT, Aradu.B4GGZ, Aradu.VLZ8D, Aradu.RDI6I,
Aradu.9A2BR, Aradu.VJ0SY, Aradu.JR9IZ, Aradu.Q5UQV, Aradu.SSE5D, Aradu.45Z8D, Aradu.06C7F, Aradu.Z7F9J, Aradu.6NL7G, Aradu.NF3KK, Aradu.63FUW, Aradu.39D76, Aradu.P9DZZ, Aradu.U4YDV, Aradu.9DL4P, Aradu.15MGK, Aradu.Q00GR, Aradu.KY0UG, Aradu.QL90T, Aradu.8Y5VQ, Aradu.B0A4N, Aradu.P5BCJ, Aradu.6B7RY, Aradu.4Q6HC, Aradu.BI4HI,
Aradu.I4J3Q, Aradu.G7LHJ, Aradu.BS86S, Aradu.DN2D2, Aradu.Z89UJ, Aradu.81HER, Aradu.T5WBB, Aradu.E8GA8, Aradu.84FPB, Aradu.0D3A4, Aradu.H5F8W, Aradu.N3T0L, Aradu.HB3ZJ, Aradu.Y02UP, Aradu.IYJ7N, Aradu.6XT4Y, Aradu.6C8N6, Aradu.B1172, Aradu.30DEE, Aradu.6ZR5R, Aradu.93BUT, Aradu.D7GNY, Aradu.EP24T, Aradu.YVE0S, Aradu.QF5KN,
Aradu.2L8S7, Aradu.G4KG6, Aradu.QA0WA, Aradu.ZT0IB, Aradu.1SJ61, Aradu.VG8PL, Aradu.2GW9A, Aradu.I6Z1G, Aradu.41EAL, Aradu.Y0PXR, Aradu.LB1I3, Aradu.DN4RU, Aradu.7W3FC, Aradu.75Z8Y, Aradu.4WZ75, Aradu.IZZ0U, Aradu.FS7LG, Aradu.MVB2G, Aradu.JJQ1T, Aradu.PG6MB, Aradu.70YAF, Aradu.1EH7R, Aradu.VVL06, Aradu.JTX56, Aradu.MUM48,
Aradu.H15D7, Aradu.0603J, Aradu.P3LVP, Aradu.W87GJ, Aradu.I7NYB, Aradu.8696T, Aradu.AK66I, Aradu.QS26M, Aradu.5ZU1X, Aradu.ZZ4N0, Aradu.YSV0A, Aradu.YI81U, Aradu.FXP12, Aradu.VJR7N, Aradu.S9XBY, Aradu.7X4NW, Aradu.WJZ15, Aradu.P6666, Aradu.8B2P0, Aradu.SRT4E, Aradu.YU74D, Aradu.K2GBA, Aradu.7EY7D, Aradu.E8FP0, Aradu.N8FJN,
Aradu.2X52X, Aradu.Q6XWI, Aradu.2E38F, Aradu.7A3K7, Aradu.893EH, Aradu.HYX3S, Aradu.A21D7, Aradu.NG2JA, Aradu.747VP, Aradu.47ZJ4, Aradu.FR0XG, Aradu.E9P6L, Aradu.U7P9M, Aradu.C160W, Aradu.P3C6F, Aradu.VRG79, Aradu.MD6SD, Aradu.GG6CV, Aradu.GTK6I, Aradu.02VEY, Aradu.SE3WE, Aradu.IN8R6, Aradu.UPF3X, Aradu.59B6B, Aradu.9M2JB,
Aradu.I5WF5, Aradu.J0I4L, Aradu.CI289, Aradu.56K2N, Aradu.XL9EY, Aradu.VSF4G, Aradu.RT4IP, Aradu.EQ5F3, Aradu.J5BIS, Aradu.K2LPH, Aradu.Z0RM4, Aradu.YI73Y, Aradu.90TRP, Aradu.96ZXM, Aradu.IPV8P, Aradu.NWE43, Aradu.D6H9Q, Aradu.ZNS07, Aradu.I59MW, Aradu.FTI95, Aradu.U6D7V, Aradu.AM7A8, Aradu.4Z65S, Aradu.E09D3, Aradu.ZVP8C,
Aradu.LQN4T, Aradu.4I33C, Aradu.MN06G, Aradu.B73B3, Aradu.MKD6V, Aradu.ATF4P, Aradu.T5PPZ, Aradu.XK5C3, Aradu.ES65V, Aradu.DLR8J, Aradu.ZE58H, Aradu.E8W7M, Aradu.T9YMT, Aradu.G3FIN, Aradu.Y0KDG, Aradu.3Q82R, Aradu.XI1G8, Aradu.ZX8PA, Aradu.T30RI, Aradu.TF2WR, Aradu.7L7M7, Aradu.5UM9W, Aradu.764WC, Aradu.0J935, Aradu.Z7W7G,
Aradu.5KB1N, Aradu.IDZ6J, Aradu.XJ48N, Aradu.ZS8UE, Aradu.A7RL9, Aradu.5Z6ML, Aradu.H6SBR, Aradu.NT7KN, Aradu.1A6FI, Aradu.I6926, Aradu.C0HL8, Aradu.5E1NU, Aradu.VBF8K, Aradu.ZR2TS, Aradu.HEG3V, Aradu.60TXP, Aradu.6F1MK, Aradu.NT394, Aradu.K3RLW, Aradu.P8VXJ, Aradu.01B4C, Aradu.15QSN, Aradu.4RN5Y, Aradu.A4MFG, Aradu.G5NTR,
Aradu.8C5P3, Aradu.W3NUX, Aradu.S2B7N, Aradu.271S6, Aradu.JB06T, Aradu.0P96E, Aradu.G30UV, Aradu.87S15, Aradu.2X2L9, Aradu.G2TQN, Aradu.M49FZ, Aradu.Z6FIB, Aradu.XUN74, Aradu.B3HM1, Aradu.N2G7A, Aradu.YT0E9, Aradu.DNL72, Aradu.Y933B, Aradu.175L3, Aradu.E59A8, Aradu.73EZ4, Aradu.QT6LV, Aradu.1EH3D, Aradu.IY8YJ, Aradu.8I40K,
Aradu.JU5TS, Aradu.TEW52, Aradu.YZH0U, Aradu.7R24L, Aradu.JN6K5, Aradu.C3YLC, Aradu.J1D1Q, Aradu.56ZVJ, Aradu.UN7ZL, Aradu.4C7ED, Aradu.GP6Z1, Aradu.096RP, Aradu.89LRP, Aradu.B05MX, Aradu.G2CEN, Aradu.MA01V, Aradu.TF1N7, Aradu.8P0M6, Aradu.161U1, Aradu.92KLI, Aradu.WM4V4, Aradu.BB920, Aradu.U677M, Aradu.WME02, Aradu.GKH10,
Aradu.B7DYG, Aradu.X4RP7, Aradu.RLZ61, Aradu.0ZB6D, Aradu.PU85I, Aradu.93EIR, Aradu.ES0JT, Aradu.L8CA4, Aradu.4X60D, Aradu.19SA2, Aradu.A68MB, Aradu.BUC40, Aradu.VBQ6T, Aradu.B0DQA, Aradu.2194I, Aradu.9I9RF, Aradu.5QP1W, Aradu.YC4E1, Aradu.MNY25, Aradu.B811D, Aradu.V5YG1, Aradu.6X273, Aradu.63D6A, Aradu.G244P, Aradu.Q4J8J,
Aradu.HI33E, Aradu.Q8UAQ, Aradu.G6DKU, Aradu.IH9CV, Aradu.W58FE, Aradu.IIT7A, Aradu.M0PP9, Aradu.50DFP, Aradu.XM9I6, Aradu.T63JX, Aradu.RY6N7, Aradu.P052Q, Aradu.WJ2ZP, Aradu.D39TY, Aradu.D3HYW, Aradu.DB14S, Aradu.HD6HL, Aradu.WY00D, Aradu.TLI73, Aradu.17YTA, Aradu.V2N0E, Aradu.NJS73, Aradu.I2CW4, Aradu.VB4ZI, Aradu.5MK2H,
Aradu.KPZ9S, Aradu.TPW0W, Aradu.33WK0, Aradu.2F0CR, Aradu.403SG, Aradu.62DXS, Aradu.S4I37, Aradu.25986, Aradu.GH35A, Aradu.XD1PV, Aradu.3365C, Aradu.K7Z0H, Aradu.970IC, Aradu.Y1FLP, Aradu.58BVX, Aradu.8XK1K, Aradu.Z6FJV, Aradu.6XT5I, Aradu.28PH8, Aradu.0291B, Aradu.D8TXM, Aradu.S4DUV, Aradu.H56YA, Aradu.RM6AF, Aradu.SSN7P,
Aradu.FE38M, Aradu.9F0UY, Aradu.8H45I, Aradu.NW6D6, Aradu.FXJ6T, Aradu.21Y0T, Aradu.Q0NSJ, Aradu.6P0XM, Aradu.Q41F1, Aradu.2KV4N, Aradu.HC4TT, Aradu.G6NRQ, Aradu.I1533, Aradu.Z0K5I, Aradu.8669P, Aradu.04RDY, Aradu.G873K, Aradu.4A5E8, Aradu.T12XR, Aradu.LQT70, Aradu.37JVZ, Aradu.74HXY, Aradu.Q0T0K, Aradu.633AY, Aradu.LP8UK,
Aradu.G2CVV, Aradu.3HF0R, Aradu.KM0LY, Aradu.PNC9X, Aradu.C4XC4, Aradu.X6UYT, Aradu.QFN6G, Aradu.UE7BN, Aradu.776HY, Aradu.DP3VK, Aradu.6S06R, Aradu.WY0IC, Aradu.RJ2CI, Aradu.PHB5M, Aradu.6JY3F, Aradu.CU6BX, Aradu.SR17F, Aradu.BSP9G, Aradu.5K7E2, Aradu.W48TA, Aradu.I1GS5, Aradu.QE2M1, Aradu.QV0NG, Aradu.GFS2H, Aradu.KX502,
Aradu.5NV2Y, Aradu.XU97Z, Aradu.90KXK, Aradu.9P5M8, Aradu.TJ1PR, Aradu.H2PMG, Aradu.M18SC, Aradu.KP12T, Aradu.7D9HL, Aradu.Y341U, Aradu.AJ37U, Aradu.DYP0A, Aradu.LND25, Aradu.VM94P, Aradu.P0L8F, Aradu.FN4CD, Aradu.N5GDJ, Aradu.BC8A3, Aradu.32S5E, Aradu.ZJZ3Y, Aradu.SB3IS, Aradu.09997, Aradu.P2I9N, Aradu.11776, Aradu.7GJ4M,
Aradu.463D4, Aradu.0U5ND, Aradu.KT6I1, Aradu.YIV0C, Aradu.R0GT9, Aradu.VCB0A, Aradu.W34UE, Aradu.E8TZV, Aradu.KDU2F, Aradu.22ZEB, Aradu.WNJ7Q, Aradu.NR0P7, Aradu.TQK12, Aradu.8TG7Z, Aradu.N59VW, Aradu.RID4R, Aradu.I9SPE, Aradu.UWB88, Aradu.XR3XN, Aradu.JY8JV, Aradu.7D57J, Aradu.03MDB, Aradu.P9CN5, Aradu.IIT7E, Aradu.195DV,
Aradu.845TH, Aradu.M2URK, Aradu.V14WI, Aradu.H3EA9, Aradu.P6639, Aradu.0YP3I, Aradu.6WI58, Aradu.UY1G3, Aradu.S7VWG, Aradu.TJ219, Aradu.F565P, Aradu.M4P6Q, Aradu.YCH9Z, Aradu.VZG8I, Aradu.Y7SIX, Aradu.U012P, Aradu.X66DD, Aradu.4PC58, Aradu.6P79E, Aradu.E9Y4N, Aradu.Z12ET, Aradu.B1FHU, Aradu.NU8V3, Aradu.MVP6W, Aradu.Z07JX,
Aradu.D9QX6, Aradu.X98YC, Aradu.DG23U, Aradu.X70LE, Aradu.8U14V, Aradu.5YR7S, Aradu.1LZ7F, Aradu.F06JI, Aradu.LT5WZ, Aradu.919KD, Aradu.8Y4W7, Aradu.VKB5P, Aradu.2I595, Aradu.C6ILJ, Aradu.GWU2F, Aradu.Z7MCS, Aradu.08VFB, Aradu.KB20D, Aradu.LXV3E, Aradu.2Q9YT, Aradu.Z59DI, Aradu.ST3KE, Aradu.NI3N5, Aradu.C94VY, Aradu.7I106,
Aradu.HI9KT, Aradu.25735, Aradu.67LNP, Aradu.YQH51, Aradu.R2VGA, Aradu.0U9QL, Aradu.CX53F, Aradu.P866W, Aradu.HRC5S, Aradu.LCM6X, Aradu.LFL4V, Aradu.8P876, Aradu.U96FI, Aradu.M4U01, Aradu.5D42D, Aradu.0V2J5, Aradu.AR7XM, Aradu.418U8, Aradu.UA4I1, Aradu.U1ZNR, Aradu.ISW95, Aradu.EA4JI, Aradu.ZDF47, Aradu.B47XB, Aradu.NXM6F,
Aradu.8QF56, Aradu.A39EY, Aradu.10C1E, Aradu.970SS, Aradu.LRS86, Aradu.0GZ0B, Aradu.G28W3, Aradu.LIT98, Aradu.82FMJ, Aradu.9Q8NZ, Aradu.RZM1H, Aradu.D3RAM, Aradu.VHJ4V, Aradu.5H311, Aradu.IL9UG, Aradu.C41H0, Aradu.TK1NR, Aradu.JJY9M, Aradu.TL8H2, Aradu.6H4PP, Aradu.SD5C0, Aradu.DL649, Aradu.EMW16, Aradu.W4XIL, Aradu.CDJ2J,
Aradu.Y0UPL, Aradu.1M0CG, Aradu.J7JS6, Aradu.N64VX, Aradu.FSI5B, Aradu.1X5UR, Aradu.FU781, Aradu.ESL9K, Aradu.DF61K, Aradu.672VX, Aradu.V9463, Aradu.DCZ6C, Aradu.S6IK1, Aradu.41QE6, Aradu.P0DI4, Aradu.CLV4G, Aradu.QI9GK, Aradu.H0NY1, Aradu.QLG8X, Aradu.P9JVV, Aradu.B2GUM, Aradu.B8JPS, Aradu.JB1F3, Aradu.S9I0Z, Aradu.I0IKC,
Aradu.M69JC, Aradu.A45R9, Aradu.V5DSP, Aradu.S7CRC, Aradu.24A4H, Aradu.T8YLP, Aradu.B5ML3, Aradu.X03Q4, Aradu.QU8FF, Aradu.G1KN3, Aradu.G9P91, Aradu.41739, Aradu.DPF9Q, Aradu.J35R4, Aradu.Q57Z4, Aradu.GI917, Aradu.1V1I5, Aradu.KU9RW, Aradu.16UB8, Aradu.W9GMQ, Aradu.KL6IG, Aradu.8D3SW, Aradu.F03HL, Aradu.C0YC9, Aradu.14077,
Aradu.296X5, Aradu.N6BEB, Aradu.FAW25, Aradu.3H3N1, Aradu.3QT4K, Aradu.2Y48Q, Aradu.06L51, Aradu.FA64P, Aradu.J22W7, Aradu.2J678, Aradu.SR3CA, Aradu.486U1, Aradu.N1NH0, Aradu.SEA7P, Aradu.AYC9R, Aradu.PMB3R, Aradu.B9AFJ, Aradu.PFN0Q, Aradu.13C05, Aradu.I7X6T, Aradu.X8GSW, Aradu.9AB41, Aradu.5RF5F, Aradu.AS2C0, Aradu.V7B43,
Aradu.ZYW5P, Aradu.EQB6S, Aradu.MN4MZ, Aradu.G2D0X, Aradu.P477D, Aradu.BI22D, Aradu.7X5EV, Aradu.S5MKY, Aradu.2V46U, Aradu.B6CAR, Aradu.T2PM4, Aradu.V05DH, Aradu.454TG, Aradu.CX437, Aradu.053WE, Aradu.J6I78, Aradu.GG1IM, Aradu.I55IG, Aradu.WWM41, Aradu.N8MH9, Aradu.SC6RY, Aradu.09H6L, Aradu.XMW8A, Aradu.RWE30, Aradu.D785Q,
Aradu.NBA8B, Aradu.4S1TT, Aradu.04L8A, Aradu.WV5C5, Aradu.MGY3I, Aradu.CE2N8, Aradu.Y1RGP, Aradu.B5D0F, Aradu.X9EEK, Aradu.9CT06, Aradu.80JJV, Aradu.U2E6P, Aradu.X3XEZ, Aradu.HIK92, Aradu.294CY, Aradu.FZ0TC, Aradu.QGW0X, Aradu.2SV7F, Aradu.C6W6J, Aradu.M1BLH, Aradu.2VJ1E, Aradu.5T4Y9, Aradu.4FW5N, Aradu.AE5P7, Aradu.7091K,
Aradu.WED0E, Aradu.6ME48, Aradu.U70N9, Aradu.212BA, Aradu.MPF4N, Aradu.H447Q, Aradu.Y5MLI, Aradu.1659P, Aradu.ASH01, Aradu.97IAZ, Aradu.569KN, Aradu.QK6K1, Aradu.TCQ2L, Aradu.11V2F, Aradu.XSB36, Aradu.B9V2B, Aradu.L75IP, Aradu.Q6SJ9, Aradu.50IFA, Aradu.TM1EU, Aradu.SDN84, Aradu.Q896F, Aradu.H0UXA, Aradu.A059P, Aradu.DB6FV,
Aradu.SP6L7, Aradu.V5JR4, Aradu.G8NK5, Aradu.4XP3R, Aradu.60UK7, Aradu.EV8G8, Aradu.PJ8QC, Aradu.V4JPN, Aradu.R3AGE, Aradu.M2RVT, Aradu.JG113, Aradu.AH9TD, Aradu.88E60, Aradu.22BDB, Aradu.2KH9E, Aradu.SC5DZ, Aradu.80EN4, Aradu.DB459, Aradu.KXZ9V, Aradu.2AQ0S, Aradu.LG4K6, Aradu.08EQ7, Aradu.3838F, Aradu.CKG3H, Aradu.8VS8G,
Aradu.PVU85, Aradu.UZ2FF, Aradu.JIB7P, Aradu.5GG8Q, Aradu.W9SQK, Aradu.C6Z0L, Aradu.HX1N5, Aradu.2Q2R1, Aradu.YC9R6, Aradu.AF9FZ, Aradu.LRG4C, Aradu.7V216, Aradu.YI094, Aradu.DCN89, Aradu.LGY8V, Aradu.XN7MJ, Aradu.1R5WG, Aradu.CE698, Aradu.27LMB, Aradu.DT0KY, Aradu.LWJ6Y, Aradu.QIL50, Aradu.Y9MVK, Aradu.KQ35F, Aradu.2638W,
Aradu.9K5J3, Aradu.PHT6E, Aradu.Z753H, Aradu.JGC9A, Aradu.47R5R, Aradu.T8RKE, Aradu.L3GA1, Aradu.WXC8R, Aradu.KA0CG, Aradu.FXG68, Aradu.Q50YX, Aradu.17B05, Aradu.TYU1B, Aradu.365PE, Aradu.W3YFQ, Aradu.H2QUF, Aradu.BR0NQ, Aradu.Z77NU, Aradu.1Y87X, Aradu.IDL6T, Aradu.A5WXX, Aradu.YTF7E, Aradu.HS2H7, Aradu.N5B8E, Aradu.NXB8U,
Aradu.YW1KQ, Aradu.08LLU, Aradu.L9WUK, Aradu.AR19D, Aradu.L5P06, Aradu.0P6EN, Aradu.S2SYE, Aradu.8IN5J, Aradu.KR62J, Aradu.44JZ9, Aradu.V45SG, Aradu.7535R, Aradu.B8Y6C, Aradu.R5ZHP, Aradu.35F3J, Aradu.LF9C0, Aradu.AM8Z8, Aradu.VU660, Aradu.NVA18, Aradu.F1MD3, Aradu.P0XL9, Aradu.I4ITZ, Aradu.6P807, Aradu.ESL4G, Aradu.82P95,
Aradu.F7BLG, Aradu.U8QE6, Aradu.NC5SJ, Aradu.N4W3T, Aradu.YZZ7F, Aradu.DGC2S, Aradu.T3QX0, Aradu.N8VJ2, Aradu.ZUG9I, Aradu.FM9NQ, Aradu.F5YFV, Aradu.P00A1, Aradu.P7LT4, Aradu.J364A, Aradu.G8W18, Aradu.9CU4Z, Aradu.FZ9A3, Aradu.C8AKW, Aradu.6A6AL, Aradu.0N117, Aradu.I73XP, Aradu.8F784, Aradu.G5902, Aradu.H5ED7, Aradu.WH75E,
Aradu.6MW2E, Aradu.I8M07, Aradu.UVM2A, Aradu.443AE, Aradu.692V1, Aradu.I4MAR, Aradu.B24NU, Aradu.901ZT, Aradu.7F7LP, Aradu.T7Z5L, Aradu.6B954, Aradu.PI64U, Aradu.N1SWE, Aradu.P49PE, Aradu.EJ4IQ, Aradu.VF3QV, Aradu.1Y13Q, Aradu.G44IN, Aradu.XEJ1X, Aradu.VDI9P, Aradu.J9JP2, Aradu.9W6N4, Aradu.U16MC, Aradu.YXB52, Aradu.XD8TX,
Aradu.G7CKS, Aradu.A7Z3W, Aradu.7WI6W, Aradu.GI5PX, Aradu.2T2KV, Aradu.QLL97, Aradu.1Z96C, Aradu.V7R7T, Aradu.DEI3I, Aradu.S93F6, Aradu.EEX52, Aradu.KK2ZP, Aradu.XYY87, Aradu.ITE66, Aradu.77SYB, Aradu.VR2PL, Aradu.KC1QX, Aradu.AGS84, Aradu.F297C, Aradu.KF5SH, Aradu.RRR8S, Aradu.I82D5, Aradu.8H8GJ, Aradu.W50S7, Aradu.C6PYH,
Aradu.IX9G9, Aradu.22DGA, Aradu.CJG1X, Aradu.9L2RT, Aradu.XRZ72, Aradu.A1GM4, Aradu.L7DZT, Aradu.SH81I, Aradu.56XPW, Aradu.L6U41, Aradu.AT03S, Aradu.RLM0W, Aradu.78EMP, Aradu.62A1D, Aradu.PX1XB, Aradu.30K9R, Aradu.77GNE, Aradu.04DPI, Aradu.C1HUG, Aradu.99RIP, Aradu.XH0YF, Aradu.S7E4Y, Aradu.DT20E, Aradu.UR3ZE, Aradu.6J3B0,
Aradu.8W1TJ, Aradu.G9K9R, Aradu.P82QW, Aradu.B7E42, Aradu.52T5J, Aradu.72K9J, Aradu.JG217, Aradu.FIU9K, Aradu.QU7YZ, Aradu.DYF0M, Aradu.FAQ2E, Aradu.MG7Z9, Aradu.9FZ57, Aradu.3D7EY, Aradu.N57FE, Aradu.30PYG, Aradu.TF17Z, Aradu.P4JL0, Aradu.D46RH, Aradu.3G0W0, Aradu.HX26W, Aradu.GVR46, Aradu.0Q088, Aradu.X91C4, Aradu.8U98A,
Aradu.27WDY, Aradu.E5CXW, Aradu.0KI7V, Aradu.U3RQV, Aradu.20H38, Aradu.I712P, Aradu.R7JCU, Aradu.VW9JZ, Aradu.WCQ57, Aradu.15YNL, Aradu.7PN0I, Aradu.K5ADA, Aradu.F1EEH, Aradu.H02UW, Aradu.PR4MP, Aradu.AK4Y5, Aradu.25F61, Aradu.JI7QV, Aradu.J4JEL, Aradu.N4W53, Aradu.749Z1, Aradu.LE48F, Aradu.NT1DH, Aradu.DZ2GN, Aradu.SCX7V,
Aradu.12M4Z, Aradu.XJ3JE, Aradu.B32PE, Aradu.GX5W4, Aradu.G6N2H, Aradu.K2UJH, Aradu.PSU1K, Aradu.W6YW9, Aradu.6A5G6, Aradu.SLU9L, Aradu.3M7YF, Aradu.ZF9CA, Aradu.PRF6N, Aradu.AF9V9, Aradu.DV7BB, Aradu.CX9XP, Aradu.M3Q3L, Aradu.UZJ83, Aradu.L9TS4, Aradu.UWU2J, Aradu.D2IBT, Aradu.U4FA8, Aradu.TW0A0, Aradu.PLQ27, Aradu.5PW7J,
Aradu.VUI8Y, Aradu.H1VVL, Aradu.D7Y0Z, Aradu.22F8R, Aradu.P2T0Y, Aradu.37I5C, Aradu.00Z8E, Aradu.4R4G6, Aradu.234KI, Aradu.D4TKI, Aradu.RGQ53, Aradu.4SZ8U, Aradu.IP5YT, Aradu.G318V, Aradu.5Z6H3, Aradu.K1K3V, Aradu.JT88E, Aradu.01DPQ, Aradu.ZJT5U, Aradu.MFZ42, Aradu.DC8AC, Aradu.KWB3K, Aradu.52SQW, Aradu.8203M, Aradu.W2RXK,
Aradu.U8VVP, Aradu.FK6DC, Aradu.EI0JF, Aradu.144BI, Aradu.RHC1G, Aradu.U6LTE, Aradu.H9CAJ, Aradu.A32HC, Aradu.104Z2, Aradu.S2UYW, Aradu.3G0NJ, Aradu.02IH3, Aradu.M5317, Aradu.JZ5YG, Aradu.2L1YZ, Aradu.T8QJB, Aradu.U01Y5, Aradu.RF9E3, Aradu.B7BPA, Aradu.3141H, Aradu.VK692, Aradu.TP6ZL, Aradu.CTN2I, Aradu.W3UAF, Aradu.27WCK,
Aradu.B3PEJ, Aradu.FN6GY, Aradu.08XY7, Aradu.S4P4Y, Aradu.6B025, Aradu.02ZTY, Aradu.617EV, Aradu.T991P, Aradu.DWZ8T, Aradu.4PH73, Aradu.5Y217, Aradu.069GY, Aradu.MJ6W7, Aradu.KU7EH, Aradu.W8ULV, Aradu.MG582, Aradu.WVF97, Aradu.TUT46, Aradu.I625R, Aradu.6M9LZ, Aradu.N11FS, Aradu.U7TY3, Aradu.I7259, Aradu.UC09A, Aradu.E5SUC,
Aradu.J9L3L, Aradu.JV6KT, Aradu.66L0Y, Aradu.K6YI3, Aradu.T2UPF, Aradu.85INT, Aradu.09EWS, Aradu.X6AKJ, Aradu.88AFG, Aradu.8U9GC, Aradu.3E604, Aradu.8ML5D, Aradu.33LQY, Aradu.MI3UP, Aradu.W5INW, Aradu.WHM45, Aradu.Z6WPM, Aradu.VVR1U, Aradu.W9J8W, Aradu.X5SR9, Aradu.GKV1Z, Aradu.88M7D, Aradu.XS31R, Aradu.C0433, Aradu.E6FTH,
Aradu.UA4JV, Aradu.QPF90, Aradu.476YP, Aradu.2D5HC, Aradu.T4VLF, Aradu.7K98C, Aradu.L3K73, Aradu.JHI2F, Aradu.TP87H, Aradu.9T8WJ, Aradu.Q3TNY, Aradu.D96PA, Aradu.P20JR, Aradu.D938J, Aradu.L3TQU, Aradu.P8M1S, Aradu.12J5W, Aradu.Q74TI, Aradu.C8CH8, Aradu.R0AGT, Aradu.BX9V6, Aradu.3R7NU, Aradu.G9MM5, Aradu.1L2DQ, Aradu.RZM6B,
Aradu.G7N4X, Aradu.J09QX, Aradu.SH8Q1, Aradu.6JB9C, Aradu.LF0Z4, Aradu.81LXC, Aradu.UW0DX, Aradu.L85BJ, Aradu.X3BQD, Aradu.FR1M6, Aradu.Q3QBW, Aradu.JBD9G, Aradu.DUP0I, Aradu.H48T8, Aradu.60Z65, Aradu.VPZ2P, Aradu.U61F3, Aradu.J2X62, Aradu.D4WQD, Aradu.K4UY4, Aradu.DP0L6, Aradu.P23GL, Aradu.Z5UM2, Aradu.T5EIW, Aradu.EMN7F,
Aradu.KD75T, Aradu.WLH9X, Aradu.Y8MST, Aradu.A0LLL, Aradu.F91BE, Aradu.6486X, Aradu.IC19J, Aradu.H122Q, Aradu.DS41E, Aradu.XDM1U, Aradu.V3PH3, Aradu.AS2MG, Aradu.GRU7L, Aradu.YAR4M, Aradu.0CQ2X, Aradu.QV5DJ, Aradu.L72JH, Aradu.AZ3DS, Aradu.WE9GU, Aradu.2LH1T, Aradu.H472S, Aradu.00RLR, Aradu.GF9AR, Aradu.82LCV, Aradu.3CG2G,
Aradu.SXL5T, Aradu.I4EMU, Aradu.DM306, Aradu.PV79J, Aradu.41EZW, Aradu.7W2Z9, Aradu.DJE7L, Aradu.F3XNS, Aradu.91V4X, Aradu.27T3V, Aradu.U0HC6, Aradu.C0J5W, Aradu.0P8ZD, Aradu.L8V4X, Aradu.20FA1, Aradu.188J4, Aradu.0Y40Q, Aradu.D88HN, Aradu.HU672, Aradu.DW029, Aradu.V1723, Aradu.CRB2F, Aradu.EC7K7, Aradu.VA6J0, Aradu.KW0UC,
Aradu.8766K, Aradu.274JC, Aradu.B4CLV, Aradu.R3QHB, Aradu.YSK4E, Aradu.YHS2Y, Aradu.52LGA, Aradu.F54T9, Aradu.8D1HB, Aradu.ZTJ12, Aradu.296RJ, Aradu.DM3Z8, Aradu.4MH01, Aradu.V8G62, Aradu.UX62G, Aradu.XQF49, Aradu.QS9NG, Aradu.S8U9Q, Aradu.K0SK7, Aradu.B8WD8, Aradu.7V00N, Aradu.CZ5TY, Aradu.IK575, Aradu.0EG1Y, Aradu.G4CPD,
Aradu.GE83I, Aradu.H7N7M, Aradu.K2ZWU, Aradu.PM527, Aradu.6N9K2, Aradu.XU2Q6, Aradu.X8UPZ, Aradu.1LA8W, Aradu.MRW76, Aradu.3J4Q3, Aradu.E7YKF, Aradu.GZ0CM, Aradu.FW9WM, Aradu.ND5YL, Aradu.P56QG, Aradu.E7DEE, Aradu.V87T3, Aradu.Z197N, Aradu.46DHP, Aradu.2J9A4, Aradu.B6367, Aradu.02MM2, Aradu.033W0, Aradu.UZT5W, Aradu.3Q89L,
Aradu.LF8KX, Aradu.A3YT5, Aradu.GY0R3, Aradu.6PP4L, Aradu.D8RHQ, Aradu.RWZ7N, Aradu.IJ5EP, Aradu.A0DVE, Aradu.XE1XQ, Aradu.NA62L, Aradu.Q4JMF, Aradu.HBI25, Aradu.4BX49, Aradu.VG8J5, Aradu.VPK4L, Aradu.4I5EQ, Aradu.PP2JR, Aradu.E8USA, Aradu.L5Q0P, Aradu.M0E1Q, Aradu.BKX2Z, Aradu.UQP4Y, Aradu.V7DVH, Aradu.29WBI, Aradu.DJI9U,
Aradu.G78T6, Aradu.N90WJ, Aradu.M1YWZ, Aradu.WZ7DG, Aradu.KWF52, Aradu.F5NV3, Aradu.WB6VF, Aradu.6GZ9E, Aradu.AB3ND, Aradu.X1LBW, Aradu.IHM71, Aradu.V54WN, Aradu.BZ12G, Aradu.Q4VHV, Aradu.630EM, Aradu.RH7UJ, Aradu.5NE10, Aradu.60MXL, Aradu.KA3UP, Aradu.N7KBZ, Aradu.9B334, Aradu.9C8P4, Aradu.3AI2Z, Aradu.1CN3T, Aradu.065GY,
Aradu.ZFT0U, Aradu.L2Z5D, Aradu.TJK3R, Aradu.N2I1D, Aradu.84FUZ, Aradu.78PP9, Aradu.ZG5UW, Aradu.H1YKK, Aradu.UHE6M, Aradu.TC0XT, Aradu.XI98N, Aradu.2F17T, Aradu.RE718, Aradu.HCK7Q, Aradu.ZR9UI, Aradu.5W98N, Aradu.WIC61, Aradu.4EV3T, Aradu.4K83G, Aradu.U8ALB, Aradu.4D0DY, Aradu.7R787, Aradu.939SY, Aradu.3F69V, Aradu.R4B2I,
Aradu.KCS8E, Aradu.YV7WK, Aradu.US5XW, Aradu.JN299, Aradu.N2X1B, Aradu.QT2F6, Aradu.BLA0I, Aradu.33TNK, Aradu.K7W3I, Aradu.XQ1BV, Aradu.IS5KZ, Aradu.4HX8U, Aradu.ET8VH, Aradu.M4ZYN, Aradu.DM3N9, Aradu.Q62VR, Aradu.142WQ, Aradu.HAW8C, Aradu.4J4JX, Aradu.FN19Y, Aradu.P2130, Aradu.S1HAS, Aradu.ZU6K4, Aradu.KY5U8, Aradu.F9182,
Aradu.K703H, Aradu.86IX3, Aradu.W9CPB, Aradu.78G5E, Aradu.HG560, Aradu.306G1, Aradu.P16S3, Aradu.DK68U, Aradu.RK3SX, Aradu.RG76L, Aradu.LCZ1F, Aradu.E4FA8, Aradu.FBX83, Aradu.TW8JT, Aradu.ZEL8X, Aradu.FFX4X, Aradu.Q21Y2, Aradu.K9R11, Aradu.KDI85, Aradu.C1224, Aradu.963JZ, Aradu.39R56, Aradu.51BBB, Aradu.D9XCS, Aradu.CR30L,
Aradu.L0C0C, Aradu.RA6LE, Aradu.SM24D, Aradu.L403P, Aradu.A6BTS, Aradu.G8KNY, Aradu.KIZ8T, Aradu.E15PB, Aradu.NXF12, Aradu.D0S7K, Aradu.L14IE, Aradu.434X7, Aradu.JT5HU, Aradu.D3YQ8, Aradu.7X3H5, Aradu.J5L1K, Aradu.3T0G0, Aradu.UT5TU, Aradu.TB2SU, Aradu.EQ3RA, Aradu.GWQ57, Aradu.1FD3D, Aradu.RWZ7G, Aradu.MNN2K, Aradu.0BM64,
Aradu.4Y901, Aradu.9U9IN, Aradu.QMU6X, Aradu.8BA60, Aradu.A22XE, Aradu.7VN3M, Aradu.Q7IXG, Aradu.QY7MG, Aradu.GM7SL, Aradu.1TH42, Aradu.N327A, Aradu.B3DE0, Aradu.N1VYM, Aradu.FW60Z, Aradu.7B5LR, Aradu.HCS1F, Aradu.8E3BL, Aradu.FV83T, Aradu.ZP2GZ, Aradu.AV4GV, Aradu.L3QBD, Aradu.5JL10, Aradu.23DFM, Aradu.M11AR, Aradu.C2W69,
Aradu.I2RY9, Aradu.34LNY, Aradu.ZW5JF, Aradu.Y8MGE, Aradu.78JKA, Aradu.Z06N2, Aradu.M1TDE, Aradu.HK2NU, Aradu.Y4NNN, Aradu.32RQ0, Aradu.5D1Y3, Aradu.L86UJ, Aradu.HY7QC, Aradu.5W2E7, Aradu.PJ23Y, Aradu.T3VDH, Aradu.JF9VE
